N(7)-methylguanine-tRNA biosynthesis in Hyphomonas adhaerens MHS-3

Class: tRNA modification. Proteins placed by automatic annotation (unreviewed entries).

Member: tRNA (guanine(46)-N(7))-methyltransferase (EC 2.1.1.33). Genes: trmB (HAD_03670, A0A069E439)
  guanosine(46) in tRNA + S-adenosyl-L-methionine = N(7)-methylguanosine(46) in tRNA + S-adenosyl-L-homocysteine [RHEA:42708]
